Trehalose biosynthesis in Devosia soli

Class: Glycan biosynthesis. Proteins placed by automatic annotation (unreviewed entries).

Member: trehalose-phosphatase (EC 3.1.3.12). Genes: GGR20_001580 (A0A7W6ILT3)
  alpha,alpha-trehalose 6-phosphate + H2O = alpha,alpha-trehalose + phosphate [RHEA:23420]
Other members. Genes: GGR20_001801 (A0A7W6IM44)
